Protein lipoylation via endogenous pathway in Paenibacillus nanensis

Class: Protein modification. Proteins placed by automatic annotation (unreviewed entries).

Sub-pathway: protein N(6)-(lipoyl)lysine from octanoyl-[acyl-carrier-protein]
Step 1 of 2: lipoyl(octanoyl) transferase (EC 2.3.1.181). Genes: lipB (D3P08_08210, A0A3A1UZN9)
  octanoyl-[ACP] + L-lysyl-[protein] = N(6)-octanoyl-L-lysyl-[protein] + holo-[ACP] + H(+) [RHEA:17665]
